Pathway: Carotenoid biosynthesis - Dechloromonas aromatica
KEGG pathway dar00906
Organism: Dechloromonas aromatica (Prokaryotes > Bacteria > Betaproteobacteria > Dechloromonas)
Derived from the reference map by orthology, which does not show that the pathway is active here.
Class: Metabolism > Metabolism of terpenoids and polyketides

[Reactions]
Geranylgeranyl diphosphate => Prephytoene diphosphate. 2 Geranylgeranyl diphosphate <=> Diphosphate + Prephytoene diphosphate (R02065, EC 2.5.1.32). Catalysed by 15-cis-phytoene synthase: Daro_2706.
Prephytoene diphosphate => 15-cis-Phytoene. Prephytoene diphosphate <=> Diphosphate + 15-cis-Phytoene (R04218, EC 2.5.1.32). Catalysed by 15-cis-phytoene synthase: Daro_2706.
Prephytoene diphosphate => 15-cis-Phytoene. Prephytoene diphosphate <=> all-trans-Phytoene + Diphosphate (R07270, EC 2.5.1.32). Catalysed by 15-cis-phytoene synthase: Daro_2706.
